Organism: Brachypodium distachyon
Source: MapMan bin assignment (PLAZA 5.0)

Genes assigned to this bin (2):
- LOC100830443 (DNA-directed RNA polymerase III subunit 1)
- LOC100846820 (DNA-directed RNA polymerase III subunit 1)

MapMan bin: RNA biosynthesis > DNA-dependent RNA polymerase (Pol) complexes > Pol III catalytic components > subunit 1
Identifier: 15.1.3.1
Parent bin: RNA biosynthesis > DNA-dependent RNA polymerase (Pol) complexes > Pol III catalytic components
